Carbon fixation pathways in prokaryotes - Mycobacterium shottsii
KEGG pathway msho00720
Organism: Mycobacterium shottsii (Prokaryotes > Bacteria > Actinomycetota > Mycobacterium)
Projected from a reference pathway through KEGG orthologs, so not all of it need apply to this organism.
Class: Metabolism > Energy metabolism

[Phosphate acetyltransferase-acetate kinase pathway, acetyl-CoA => acetate (module M00579, complete in this genome)]
1) Acetyl-CoA <=> Acetyl phosphate. Acetyl-CoA + Orthophosphate <=> CoA + Acetyl phosphate (R00230, EC 2.3.1.8). Catalysed by phosphate acetyltransferase: pta (MSHO_24450).
2) Acetyl phosphate <=> Acetate. ATP + Acetate <=> ADP + Acetyl phosphate (R00315, EC 2.7.2.1). Catalysed by acetate kinase: ackA (MSHO_24460).

[Reductive citrate cycle (Arnon-Buchanan cycle) (module M00173, partly present)]
1) Acetyl-CoA => Pyruvate. 2 Reduced ferredoxin + Acetyl-CoA + CO2 + 2 H+ <=> 2 Oxidized ferredoxin + Pyruvate + CoA (R01196, EC 1.2.7.1, 1.2.7.11). Catalysed by 2-oxoglutarate/2-oxoacid ferredoxin oxidoreductase subunit alpha: korA (MSHO_31210); 2-oxoglutarate/2-oxoacid ferredoxin oxidoreductase subunit beta: MSHO_31220; pyruvate-ferredoxin/flavodoxin oxidoreductase: nifJ-1 (MSHO_48170). Alternatively: Pyruvate + CoA + Oxidized flavodoxin <=> Acetyl-CoA + CO2 + Reduced flavodoxin (R10866, EC 1.2.8.1). Catalysed by pyruvate-ferredoxin/flavodoxin oxidoreductase: nifJ-1.
2) Pyruvate => Phosphoenolpyruvate. ATP + Pyruvate + H2O <=> AMP + Phosphoenolpyruvate + Orthophosphate (R00199, EC 2.7.9.2). Catalysed by pyruvate, water dikinase: MSHO_48190, MSHO_48200. Alternatively: ATP + Pyruvate + Orthophosphate <=> AMP + Phosphoenolpyruvate + Diphosphate (R00206, EC 2.7.9.1). Catalysed by pyruvate, orthophosphate dikinase: ppdK (MSHO_17320).
3) Phosphoenolpyruvate => Oxaloacetate. Orthophosphate + Oxaloacetate <=> H2O + Phosphoenolpyruvate + CO2 (R00345, EC 4.1.1.31). Catalysed by phosphoenolpyruvate carboxylase: ppc (MSHO_34900).
  Alternative to steps 2-3: Pyruvate => Oxaloacetate. ATP + Pyruvate + HCO3- <=> ADP + Orthophosphate + Oxaloacetate (R00344, EC 6.4.1.1). Catalysed by pyruvate carboxylase: pca (MSHO_54960).
4) Oxaloacetate => (S)-Malate. (S)-Malate + NAD+ <=> Oxaloacetate + NADH + H+ (R00342, EC 1.1.1.37). Catalysed by malate dehydrogenase: mdh (MSHO_15840).
5) (S)-Malate <=> Fumarate. (S)-Malate <=> Fumarate + H2O (R01082, EC 4.2.1.2). Catalysed by fumarate hydratase, class II: fumC (MSHO_01390).
6) Fumarate <=> Succinate. Quinone + Succinate <=> Hydroquinone + Fumarate (R02164, EC 1.3.5.1). Catalysed by succinate dehydrogenase flavoprotein subunit: MSHO_19100, sdhA (MSHO_30550); succinate dehydrogenase iron-sulfur subunit: MSHO_19090, sdhB (MSHO_30540); succinate dehydrogenase cytochrome b subunit: MSHO_30570; succinate dehydrogenase membrane anchor subunit: sdhD (MSHO_30560).
7) Succinate => Succinyl-CoA. ATP + Succinate + CoA <=> ADP + Orthophosphate + Succinyl-CoA (R00405, EC 6.2.1.5). Catalysed by succinyl-CoA synthetase alpha subunit: sucD (MSHO_03540); succinyl-CoA synthetase beta subunit: sucC (MSHO_03550).
8) Succinyl-CoA => 2-Oxoglutarate. 2 Reduced ferredoxin + Succinyl-CoA + CO2 + 2 H+ <=> 2 Oxidized ferredoxin + 2-Oxoglutarate + CoA (R01197, EC 1.2.7.11, 1.2.7.3). Catalysed by 2-oxoglutarate/2-oxoacid ferredoxin oxidoreductase subunit alpha: korA; 2-oxoglutarate/2-oxoacid ferredoxin oxidoreductase subunit beta: MSHO_31220.
9) 2-Oxoglutarate => Isocitrate. Isocitrate + NADP+ <=> 2-Oxoglutarate + CO2 + NADPH + H+ (R00267, EC 1.1.1.42). Catalysed by isocitrate dehydrogenase: icd2 (MSHO_12310), MSHO_30320.
10) Isocitrate => cis-Aconitate. Isocitrate <=> cis-Aconitate + H2O (R01900, EC 4.2.1.3). Catalysed by aconitate hydratase: acn (MSHO_35260).
11) cis-Aconitate => Citrate. Citrate <=> cis-Aconitate + H2O (R01325, EC 4.2.1.3). Catalysed by aconitate hydratase: acn.
12) Citrate => (3S)-Citryl-CoA. Reaction R01322. No gene is listed for this step.
13) (3S)-Citryl-CoA => Oxaloacetate + Acetyl-CoA. Reaction R00354. No gene is listed for this step.

[Further reactions]
  Acetyl-CoA => Malonyl-CoA. ATP + Acetyl-CoA + HCO3- <=> ADP + Orthophosphate + Malonyl-CoA (R00742, EC 6.4.1.2). Catalysed by acetyl-CoA carboxylase biotin carboxyl carrier protein: MSHO_59690.
  (S)-Methylmalonyl-CoA => (R)-Methylmalonyl-CoA. (R)-Methylmalonyl-CoA <=> (S)-Methylmalonyl-CoA (R02765, EC 5.1.99.1). Catalysed by methylmalonyl-CoA/ethylmalonyl-CoA epimerase: MSHO_00640.
  (R)-Methylmalonyl-CoA <=> Succinyl-CoA (R00833, EC 5.4.99.2). Catalysed by methylmalonyl-CoA mutase: mutA (MSHO_35460), MSHO_35470; methylmalonyl-CoA mutase, N-terminal domain: MSHO_58150; methylmalonyl-CoA mutase, C-terminal domain: MSHO_58140.
  2-Methylfumaryl-CoA <=> 3-Methylfumaryl-CoA (R09283, EC 5.4.1.3). Catalysed by 2-methylfumaryl-CoA isomerase: MSHO_00120, MSHO_61630.
  Acetoacetyl-CoA => Acetyl-CoA. 2 Acetyl-CoA <=> CoA + Acetoacetyl-CoA (R00238, EC 2.3.1.16, 2.3.1.9). Catalysed by acetyl-CoA C-acetyltransferase: MSHO_00130, fadA4 (MSHO_00630), fadA3 (MSHO_01680), MSHO_03520, fadA2 (MSHO_18830), MSHO_22700, MSHO_40970, fadA (MSHO_57330), atoB (MSHO_58010), MSHO_61640.
  10-Formyltetrahydrofolate => 5,10-Methenyltetrahydrofolate. 5,10-Methenyltetrahydrofolate + H2O <=> 10-Formyltetrahydrofolate + H+ (R01655, EC 3.5.4.9). Catalysed by methylenetetrahydrofolate dehydrogenase (NADP+) / methenyltetrahydrofolate cyclohydrolase: folD (MSHO_30140).
  5,10-Methenyltetrahydrofolate => 5,10-Methylenetetrahydrofolate. 5,10-Methylenetetrahydrofolate + NADP+ <=> 5,10-Methenyltetrahydrofolate + NADPH (R01220, EC 1.5.1.5). Catalysed by methylenetetrahydrofolate dehydrogenase (NADP+) / methenyltetrahydrofolate cyclohydrolase: folD.
  Acetate => Acetyl-CoA. ATP + Acetate + CoA <=> AMP + Diphosphate + Acetyl-CoA (R00235, EC 6.2.1.1). Catalysed by acetyl-CoA synthetase: acsA (MSHO_11030).

[Modules complete in this genome]
  Phosphate acetyltransferase-acetate kinase pathway, acetyl-CoA => acetate (M00579)
